Ribosome 30S subunit in Flavihumibacter rivuli IMCC34838

Genome GCF_018595685.2 (Bacteroidota); 20 of 21 orthologous groups present.

- RpsA, Ribosomal protein S1 (COG0539): KJS94_RS07335 (WP_214449427.1, 629 aa)
- RpsB, Ribosomal protein S2 (COG0052): KJS94_RS11575 (WP_214448825.1, 291 aa)
- RpsC, Ribosomal protein S3 (COG0092): KJS94_RS07420 (WP_214449443.1, 254 aa)
- RpsD, Ribosomal protein S4 or related protein (COG0522): KJS94_RS03520 (WP_214449063.1, 201 aa)
- RpsE, Ribosomal protein S5 (COG0098): KJS94_RS07365 (WP_214449433.1, 172 aa)
- RpsF, Ribosomal protein S6 (COG0360): KJS94_RS00405 (WP_214446786.1, 117 aa)
- RpsG, Ribosomal protein S7 (COG0049): KJS94_RS07585 (WP_214449488.1, 155 aa)
- RpsH, Ribosomal protein S8 (COG0096): KJS94_RS07380 (WP_214449436.1, 132 aa)
- RpsI, Ribosomal protein S9 (COG0103): KJS94_RS11580 (WP_214448826.1, 129 aa)
- RpsJ, Ribosomal protein S10 (COG0051): KJS94_RS07455 (WP_039142986.1, 101 aa)
- RpsK, Ribosomal protein S11 (COG0100): KJS94_RS03515 (WP_214449064.1, 133 aa)
- RpsL, Ribosomal protein S12 (COG0048): KJS94_RS07590 (WP_214449487.1, 128 aa)
- RpsM, Ribosomal protein S13 (COG0099): KJS94_RS03510 (WP_214449065.1, 126 aa)
- RpsN, Ribosomal protein S14 (COG0199): KJS94_RS07385 (WP_214449437.1, 89 aa)
- RpsO, Ribosomal protein S15P/S13E (COG0184): KJS94_RS04585 (WP_214446136.1, 90 aa)
- RpsP, Ribosomal protein S16 (COG0228): KJS94_RS18215 (WP_305856934.1, 142 aa)
- RpsQ, Ribosomal protein S17 (COG0186): KJS94_RS07405 (WP_214449440.1, 85 aa)
- RpsR, Ribosomal protein S18 (COG0238): KJS94_RS00400 (WP_214446785.1, 87 aa)
- RpsS, Ribosomal protein S19 (COG0185): KJS94_RS07430 (WP_214449445.1, 89 aa)
- RpsT, Ribosomal protein S20 (COG0268): KJS94_RS08315 (WP_214447683.1, 87 aa)
Not found in this genome: RpsU (COG0828)
